Organism: Prunus persica
Source: PlantRegMap
Method: promoter scan with the factor's binding motif, no further support

Genes with the motif in their promoter (195):
Prupe.1G018100, Prupe.1G026700, Prupe.1G037500, Prupe.1G052900, Prupe.1G064100, Prupe.1G089500, Prupe.1G096700, Prupe.1G100900, Prupe.1G116400, Prupe.1G120100, Prupe.1G124200, Prupe.1G124700, Prupe.1G150300, Prupe.1G167500, Prupe.1G203000, Prupe.1G205400, Prupe.1G205600, Prupe.1G206800, Prupe.1G212300, Prupe.1G214800, Prupe.1G222800, Prupe.1G231900, Prupe.1G243500, Prupe.1G253400, Prupe.1G269600,
Prupe.1G282500, Prupe.1G309800, Prupe.1G336700, Prupe.1G409800, Prupe.1G415400, Prupe.1G416100, Prupe.1G417800, Prupe.1G449200, Prupe.1G452500, Prupe.1G478600, Prupe.1G485300, Prupe.1G522200, Prupe.1G524000, Prupe.1G524900, Prupe.1G570800, Prupe.2G003200, Prupe.2G018400, Prupe.2G034400, Prupe.2G071200, Prupe.2G083700, Prupe.2G096900, Prupe.2G100000, Prupe.2G136400, Prupe.2G139400, Prupe.2G144200,
Prupe.2G151600, Prupe.2G165100, Prupe.2G194400, Prupe.2G207000, Prupe.2G213100, Prupe.2G218600, Prupe.2G224200, Prupe.2G231900, Prupe.2G247200, Prupe.2G255200, Prupe.2G255300, Prupe.2G281300, Prupe.2G281800, Prupe.2G288200, Prupe.2G295700, Prupe.3G001100, Prupe.3G001800, Prupe.3G023800, Prupe.3G027300, Prupe.3G070500, Prupe.3G127300, Prupe.3G154000, Prupe.3G155600, Prupe.3G159900, Prupe.3G166100,
Prupe.3G170700, Prupe.3G173900, Prupe.3G213400, Prupe.3G235500, Prupe.3G248800, Prupe.3G263600, Prupe.3G265400, Prupe.3G268900, Prupe.3G280800, Prupe.3G284000, Prupe.3G284100, Prupe.3G307100, Prupe.4G005800, Prupe.4G011800, Prupe.4G014600, Prupe.4G037200, Prupe.4G042100, Prupe.4G042700, Prupe.4G047900, Prupe.4G049300, Prupe.4G062500, Prupe.4G064500, Prupe.4G071300, Prupe.4G101300, Prupe.4G107800,
Prupe.4G161300, Prupe.4G171000, Prupe.4G174000, Prupe.4G195300, Prupe.4G202400, Prupe.4G224400, Prupe.4G246300, Prupe.4G246500, Prupe.4G261300, Prupe.4G278100, Prupe.5G008700, Prupe.5G049700, Prupe.5G083000, Prupe.5G089000, Prupe.5G106000, Prupe.5G125600, Prupe.5G141100, Prupe.5G142700, Prupe.5G172300, Prupe.5G174300, Prupe.5G174400, Prupe.5G176300, Prupe.5G183500, Prupe.5G195300, Prupe.5G201600,
Prupe.5G226600, Prupe.5G234600, Prupe.5G234700, Prupe.5G243300, Prupe.5G245600, Prupe.6G023900, Prupe.6G030700, Prupe.6G039000, Prupe.6G061800, Prupe.6G062200, Prupe.6G074700, Prupe.6G166600, Prupe.6G199200, Prupe.6G203500, Prupe.6G226100, Prupe.6G246100, Prupe.6G266700, Prupe.6G272700, Prupe.6G286400, Prupe.6G293800, Prupe.6G309400, Prupe.6G320800, Prupe.7G001200, Prupe.7G013800, Prupe.7G016000,
Prupe.7G026400, Prupe.7G035400, Prupe.7G035500, Prupe.7G094600, Prupe.7G100900, Prupe.7G107300, Prupe.7G119500, Prupe.7G144500, Prupe.7G145800, Prupe.7G166400, Prupe.7G184900, Prupe.7G185500, Prupe.7G215900, Prupe.7G217500, Prupe.7G239500, Prupe.7G243600, Prupe.7G250200, Prupe.7G259400, Prupe.7G264300, Prupe.7G264400, Prupe.7G266400, Prupe.8G002700, Prupe.8G006300, Prupe.8G029700, Prupe.8G061700,
Prupe.8G087100, Prupe.8G087700, Prupe.8G095900, Prupe.8G107900, Prupe.8G120700, Prupe.8G122000, Prupe.8G126100, Prupe.8G141600, Prupe.8G149500, Prupe.8G149600, Prupe.8G155900, Prupe.8G162600, Prupe.8G179400, Prupe.8G184900, Prupe.8G212900, Prupe.8G218800, Prupe.8G230600, Prupe.8G260300, Prupe.8G269500, Prupe.I001800

Regulon: Prupe.3G011800 targets
